Organism: Beta vulgaris subsp. vulgaris
Source: MapMan bin assignment (MapMan store resource 534)

Subgroup 1 (4):
bv1_002190_gtmz, bv4_075880_trmx, bv7_164000_fgsn, bv_000160_nkct

Subgroup 2 (3):
bv4_089060_tdho, bv5_121130_rdtk, bv_031440_qyer

Subgroup 3 (1):
bv4_076270_chzp

SMU complex (3):
bv4_078600_ngar, bv4_079290_khdf, bv_036930_akwt

Chaperone (1):
bv7_179050_nrmz

Subgroup 6 (2):
bv2_024810_fijm bv3_068590_pruc

Subgroup 7 (2):
bv5_100290_fkem bv8_199710_eghy

Subgroup 8 (3):
bv1_020110_dmoz, bv1_002630_fexw, bv3_066540_sqpz

Subgroup 9 (2):
bv2_045280_eopk, bv6_149140_hkoy

Subgroup 10 (1):
bv2_036730_ohgg

Subgroup 11 (3):
bv3_051310_fkux, bv1_011240_dack, bv4_080290_faws

Subgroup 12 (2):
bv2_046890_wpqy, bv3_052430_crtq

Regulatory kinase (1):
bv6_142180_hfgh

MapMan bin: RNA processing > pre-RNA splicing > spliceosome-associated non-snRNP factor activities
Identifier: 16.1.4
Parent bin: RNA processing > pre-RNA splicing
Child terms with annotated genes: RNA processing > pre-RNA splicing > spliceosome-associated non-snRNP factor activities > splicing factor (SR30/34) (4); RNA processing > pre-RNA splicing > spliceosome-associated non-snRNP factor activities > splicing factor (SLU7) (3); RNA processing > pre-RNA splicing > spliceosome-associated non-snRNP factor activities > splicing factor (PRP38) (1); RNA processing > pre-RNA splicing > spliceosome-associated non-snRNP factor activities > SMU splicing factor complex (3); RNA processing > pre-RNA splicing > spliceosome-associated non-snRNP factor activities > RNA chaperone (RZ1) (1); RNA processing > pre-RNA splicing > spliceosome-associated non-snRNP factor activities > splicing factor (SCL28/30/33) (2); RNA processing > pre-RNA splicing > spliceosome-associated non-snRNP factor activities > splicing factor (SR45a) (2); RNA processing > pre-RNA splicing > spliceosome-associated non-snRNP factor activities > splicing factor (RS31/40/41) (3); RNA processing > pre-RNA splicing > spliceosome-associated non-snRNP factor activities > splicing factor (RSZ21/22) (2); RNA processing > pre-RNA splicing > spliceosome-associated non-snRNP factor activities > splicing factor (RSZ32/33) (1); RNA processing > pre-RNA splicing > spliceosome-associated non-snRNP factor activities > splicing factor (NSR) (3); RNA processing > pre-RNA splicing > spliceosome-associated non-snRNP factor activities > splicing factor (PTB) (2); RNA processing > pre-RNA splicing > spliceosome-associated non-snRNP factor activities > regulatory kinase (PRP4K) (1)
